Terpenoid biosynthesis in Penicillium solitum

Class: Secondary metabolite biosynthesis. Proteins placed by automatic annotation (unreviewed entries).

Member: 4-hydroxybenzoate polyprenyltransferase (EC 2.5.1.39). Genes: PENSOL_c019G09012 (A0A1V6R2Z8)
  an all-trans-polyprenyl diphosphate + 4-hydroxybenzoate = a 4-hydroxy-3-(all-trans-polyprenyl)benzoate + diphosphate [RHEA:44504]
Other members. Genes: PENSOL_c045G05463 (A0A1V6QSW5), PENSOL_c002G00746 (A0A1V6RKF1)
